Arginine biosynthesis - Edwardsiella piscicida EIB202
KEGG pathway etr00220
Organism: Edwardsiella piscicida EIB202 (Prokaryotes > Bacteria > Enterobacteria > Edwardsiella)
The steps and any description are KEGG's general ones. This genome's genes are matched to them by orthology.
Class: Metabolism > Amino acid metabolism

Ornithine biosynthesis, glutamate => ornithine (module M00028, complete in this genome)
Step 1: L-Glutamate => N-Acetyl-L-glutamate. Acetyl-CoA + L-Glutamate <=> CoA + N-Acetyl-L-glutamate (R00259, EC 2.3.1.1). Catalysed by amino-acid N-acetyltransferase: argA (ETAE_0713).
Step 2: N-Acetyl-L-glutamate => N-Acetyl-L-glutamate 5-phosphate. ATP + N-Acetyl-L-glutamate <=> ADP + N-Acetyl-L-glutamate 5-phosphate (R02649, EC 2.7.2.8). Catalysed by acetylglutamate kinase: argB (ETAE_3481).
Step 3: N-Acetyl-L-glutamate 5-phosphate => N-Acetyl-L-glutamate 5-semialdehyde. N-Acetyl-L-glutamate 5-semialdehyde + Orthophosphate + NADP+ <=> N-Acetyl-L-glutamate 5-phosphate + NADPH + H+ (R03443, EC 1.2.1.38). Catalysed by N-acetyl-gamma-glutamyl-phosphate reductase: argC (ETAE_3482).
Step 4: N-Acetyl-L-glutamate 5-semialdehyde => N-Acetylornithine. N-Acetylornithine + 2-Oxoglutarate <=> N-Acetyl-L-glutamate 5-semialdehyde + L-Glutamate (R02283, EC 2.6.1.11). Catalysed by acetylornithine/N-succinyldiaminopimelate aminotransferase: ETAE_3247.
Step 5: N-Acetylornithine => L-Ornithine. N-Acetylornithine + H2O <=> Acetate + L-Ornithine (R00669, EC 3.5.1.16). Catalysed by acetylornithine deacetylase: argE (ETAE_3483).

Arginine biosynthesis, ornithine => arginine (module M00844, complete in this genome)
Step 1: Carbamoyl phosphate + L-Ornithine => L-Citrulline. Carbamoyl phosphate + L-Ornithine <=> Orthophosphate + L-Citrulline (R01398, EC 2.1.3.3). Catalysed by ornithine carbamoyltransferase: argI (ETAE_3111).
Step 2: L-Citrulline + L-Aspartate => N-(L-Arginino)succinate. ATP + L-Citrulline + L-Aspartate <=> AMP + Diphosphate + N-(L-Arginino)succinate (R01954, EC 6.3.4.5). Catalysed by argininosuccinate synthase: ETAE_3480.
Step 3: N-(L-Arginino)succinate => L-Arginine + Fumarate. N-(L-Arginino)succinate <=> Fumarate + L-Arginine (R01086, EC 4.3.2.1). Catalysed by argininosuccinate lyase: ETAE_3479.

Ornithine-ammonia cycle (module M00978, partly present)
Step 1: Ammonia => L-Glutamine. ATP + L-Glutamate + Ammonia <=> ADP + Orthophosphate + L-Glutamine (R00253, EC 6.3.1.2). Catalysed by glutamine synthetase: glnA (ETAE_3493).
Step 2: L-Glutamine => Carbamoyl phosphate. 2 ATP + L-Glutamine + HCO3- + H2O <=> 2 ADP + Orthophosphate + L-Glutamate + Carbamoyl phosphate (R00575, EC 6.3.5.5). Catalysed by carbamoyl-phosphate synthase large subunit: carB (ETAE_0594); carbamoyl-phosphate synthase small subunit: carA (ETAE_0593).
Step 3: Carbamoyl phosphate => L-Citrulline. Reaction R01398 (argI), as in step 1 of module M00844.
Step 4: L-Citrulline => N-(L-Arginino)succinate. Reaction R01954 (ETAE_3480), as in step 2 of module M00844.
Step 5: N-(L-Arginino)succinate => L-Arginine. Reaction R01086 (ETAE_3479), as in step 3 of module M00844.
Step 6: L-Arginine => CO2 + Ammonia. Reaction R13308. No gene is listed for this step.

Further reactions
N-Acetyl-L-citrulline => L-Citrulline. N-Acetyl-L-citrulline + H2O <=> Acetate + L-Citrulline (R09107, EC 3.5.1.16). Catalysed by acetylornithine deacetylase: argE.
Ammonia <=> Carbamoyl phosphate. ATP + Ammonia + HCO3- <=> ADP + Carbamoyl phosphate + H2O (R00150, EC 2.7.2.2). Catalysed by carbamate kinase: yqeA (ETAE_3174).
L-Glutamate <=> Ammonia. L-Glutamate + NADP+ + H2O <=> 2-Oxoglutarate + Ammonia + NADPH + H+ (R00248, EC 1.4.1.4). Catalysed by glutamate dehydrogenase (NADP+): ETAE_3353.
L-Glutamine => Ammonia. L-Glutamine + H2O <=> L-Glutamate + Ammonia (R00256, EC 3.5.1.2, 6.3.5.5). Catalysed by glutaminase: yneH (ETAE_0268), ybaS (ETAE_2866); carbamoyl-phosphate synthase large subunit: carB; carbamoyl-phosphate synthase small subunit: carA.
2-Oxoglutarate => L-Glutamate. L-Alanine + 2-Oxoglutarate <=> Pyruvate + L-Glutamate (R00258, EC 2.6.1.2). Catalysed by alanine-synthesizing transaminase: ETAE_2391.
2-Oxoglutarate => L-Glutamate. L-Aspartate + 2-Oxoglutarate <=> Oxaloacetate + L-Glutamate (R00355, EC 2.6.1.1). Catalysed by aspartate aminotransferase: aspC (ETAE_1238).

Compounds on the reference map, across all species
CO2; Ammonia; L-Glutamate; 2-Oxoglutarate; L-Aspartate; L-Arginine; L-Glutamine; L-Ornithine; Urea; Fumarate; Carbamoyl phosphate; HCO3-; L-Citrulline; N-Acetylornithine; N-Acetyl-L-glutamate; Urea-1-carboxylate; N-Acetyl-L-glutamate 5-semialdehyde; N-(L-Arginino)succinate; N-Acetyl-L-glutamate 5-phosphate; N-Acetyl-L-citrulline; LysW-L-glutamate; LysW-L-glutamyl 5-phosphate; LysW-L-glutamate 5-semialdehyde; LysW-L-ornithine

Modules complete in this genome
Ornithine biosynthesis, glutamate => ornithine (M00028)
Arginine biosynthesis, ornithine => arginine (M00844)

Related pathways
Citrate cycle (TCA cycle); Pyrimidine metabolism; Alanine, aspartate and glutamate metabolism; Arginine and proline metabolism; D-Amino acid metabolism; Nitrogen metabolism
